# Peptidoglycan biosynthesis - Thioploca ingrica
KEGG pathway tig00550
Organism: Thioploca ingrica (Prokaryotes > Bacteria > other Gammaproteobacteria > Thioploca)
Derived from the reference map by orthology, which does not show that the pathway is active here.
Class: Metabolism > Glycan biosynthesis and metabolism

Peptidoglycan is a macromolecule made of long aminosugar strands cross-linked by short peptides. It forms the cell wall in bacteria surrounding the cytoplasmic membrane. The glycan strands are typically comprised of repeating N-acetylglucosamine (GlcNAc) and N-acetylmuramic acid (MurNAc) disaccharides. Each MurNAc is linked to a peptide of three to five amino acid residues. Disaccharide subunits are first assembled on the cytoplasmic side of the bacterial membrane on a polyisoprenoid anchor (lipid I and II). Polymerization of disaccharide subunits by transglycosylases and cross-linking of glycan strands by transpeptidases occur on the other side of the membrane. Bacterial cell wall biosynthesis inhibitors form a major class of antibiotics.

Reactions:
* UDP-N-acetyl-alpha-D-glucosamine => UDP-N-acetyl-3-(1-carboxyvinyl)-D-glucosamine. Phosphoenolpyruvate + UDP-N-acetyl-alpha-D-glucosamine <=> UDP-N-acetyl-3-(1-carboxyvinyl)-D-glucosamine + Orthophosphate (R00660, EC 2.5.1.7). Catalysed by UDP-N-acetylglucosamine 1-carboxyvinyltransferase: THII_0366.
* UDP-N-acetyl-3-(1-carboxyvinyl)-D-glucosamine => UDP-N-acetylmuramate. UDP-N-acetylmuramate + NAD+ <=> UDP-N-acetyl-3-(1-carboxyvinyl)-D-glucosamine + NADH + H+ (R03191, EC 1.3.1.98). Catalysed by UDP-N-acetylmuramate dehydrogenase: THII_1646, THII_2534.
* UDP-N-acetylmuramate => UDP-N-acetylmuramoyl-L-alanine. ATP + UDP-N-acetylmuramate + L-Alanine <=> ADP + Orthophosphate + UDP-N-acetylmuramoyl-L-alanine (R03193, EC 6.3.2.8). Catalysed by UDP-N-acetylmuramate--alanine ligase: THII_2533.
* UDP-N-acetylmuramoyl-L-alanine => UDP-N-acetylmuramoyl-L-alanyl-D-glutamate. ATP + UDP-N-acetylmuramoyl-L-alanine + D-Glutamate <=> ADP + Orthophosphate + UDP-N-acetylmuramoyl-L-alanyl-D-glutamate (R02783, EC 6.3.2.9). Catalysed by UDP-N-acetylmuramoylalanine--D-glutamate ligase: THII_2531.
* UDP-N-acetylmuramoyl-L-alanyl-gamma-D-glutamyl-L-lysine + D-Alanyl-D-alanine => UDPMurNAc(oyl-L-Ala-D-gamma-Glu-L-Lys-D-Ala-D-Ala). ATP + UDP-N-acetylmuramoyl-L-alanyl-gamma-D-glutamyl-L-lysine + D-Alanyl-D-alanine <=> ADP + Orthophosphate + UDPMurNAc(oyl-L-Ala-D-gamma-Glu-L-Lys-D-Ala-D-Ala) (R04573, EC 6.3.2.10). Catalysed by UDP-N-acetylmuramoyl-tripeptide--D-alanyl-D-alanine ligase: THII_1196.
* UDPMurNAc(oyl-L-Ala-D-gamma-Glu-L-Lys-D-Ala-D-Ala) + di-trans,poly-cis-Undecaprenyl phosphate => MurAc(oyl-L-Ala-D-gamma-Glu-L-Lys-D-Ala-D-Ala)-diphospho-undecaprenol. UDPMurNAc(oyl-L-Ala-D-gamma-Glu-L-Lys-D-Ala-D-Ala) + di-trans,poly-cis-Undecaprenyl phosphate <=> UMP + MurAc(oyl-L-Ala-D-gamma-Glu-L-Lys-D-Ala-D-Ala)-diphospho-undecaprenol (R05629, EC 2.7.8.13). Catalysed by phospho-N-acetylmuramoyl-pentapeptide-transferase: THII_1195.
* MurAc(oyl-L-Ala-D-gamma-Glu-L-Lys-D-Ala-D-Ala)-diphospho-undecaprenol => Undecaprenyl-diphospho-N-acetylmuramoyl-(N-acetylglucosamine)-L-alanyl-gamma-D-glutamyl-L-lysyl-D-alanyl-D-alanine. MurAc(oyl-L-Ala-D-gamma-Glu-L-Lys-D-Ala-D-Ala)-diphospho-undecaprenol + UDP-N-acetyl-alpha-D-glucosamine <=> Undecaprenyl-diphospho-N-acetylmuramoyl-(N-acetylglucosamine)-L-alanyl-gamma-D-glutamyl-L-lysyl-D-alanyl-D-alanine + UDP (R05662, EC 2.4.1.227). Catalysed by UDP-N-acetylglucosamine--N-acetylmuramyl-(pentapeptide) pyrophosphoryl-undecaprenol N-acetylglucosamine transferase: THII_2532.
* UDP-N-acetylmuramoyl-L-alanyl-D-glutamate => UDP-N-acetylmuramoyl-L-alanyl-gamma-D-glutamyl-meso-2,6-diaminopimelate. ATP + UDP-N-acetylmuramoyl-L-alanyl-D-glutamate + meso-2,6-Diaminoheptanedioate <=> ADP + Orthophosphate + UDP-N-acetylmuramoyl-L-alanyl-gamma-D-glutamyl-meso-2,6-diaminopimelate (R02788, EC 6.3.2.13). Catalysed by UDP-N-acetylmuramoyl-L-alanyl-D-glutamate--2,6-diaminopimelate ligase: THII_1197.
* UDP-N-acetylmuramoyl-L-alanyl-gamma-D-glutamyl-meso-2,6-diaminopimelate + D-Alanyl-D-alanine => UDP-N-acetylmuramoyl-L-alanyl-D-glutamyl-6-carboxy-L-lysyl-D-alanyl-D-alanine. ATP + UDP-N-acetylmuramoyl-L-alanyl-gamma-D-glutamyl-meso-2,6-diaminopimelate + D-Alanyl-D-alanine <=> ADP + Orthophosphate + UDP-N-acetylmuramoyl-L-alanyl-D-glutamyl-6-carboxy-L-lysyl-D-alanyl-D-alanine (R04617, EC 6.3.2.10). Catalysed by UDP-N-acetylmuramoyl-tripeptide--D-alanyl-D-alanine ligase: THII_1196.
* UDP-N-acetylmuramoyl-L-alanyl-D-glutamyl-6-carboxy-L-lysyl-D-alanyl-D-alanine + di-trans,poly-cis-Undecaprenyl phosphate => Undecaprenyl-diphospho-N-acetylmuramoyl-L-alanyl-D-glutamyl-meso-2,6-diaminopimeloyl-D-alanyl-D-alanine. UDP-N-acetylmuramoyl-L-alanyl-D-glutamyl-6-carboxy-L-lysyl-D-alanyl-D-alanine + di-trans,poly-cis-Undecaprenyl phosphate <=> UMP + Undecaprenyl-diphospho-N-acetylmuramoyl-L-alanyl-D-glutamyl-meso-2,6-diaminopimeloyl-D-alanyl-D-alanine (R05630, EC 2.7.8.13). Catalysed by phospho-N-acetylmuramoyl-pentapeptide-transferase: THII_1195.
* Undecaprenyl-diphospho-N-acetylmuramoyl-L-alanyl-D-glutamyl-meso-2,6-diaminopimeloyl-D-alanyl-D-alanine => Undecaprenyl-diphospho-N-acetylmuramoyl-(N-acetylglucosamine)-L-alanyl-D-glutamyl-meso-2,6-diaminopimeloyl-D-alanyl-D-alanine. Undecaprenyl-diphospho-N-acetylmuramoyl-L-alanyl-D-glutamyl-meso-2,6-diaminopimeloyl-D-alanyl-D-alanine + UDP-N-acetyl-alpha-D-glucosamine <=> Undecaprenyl-diphospho-N-acetylmuramoyl-(N-acetylglucosamine)-L-alanyl-D-glutamyl-meso-2,6-diaminopimeloyl-D-alanyl-D-alanine + UDP (R05032, EC 2.4.1.227). Catalysed by UDP-N-acetylglucosamine--N-acetylmuramyl-(pentapeptide) pyrophosphoryl-undecaprenol N-acetylglucosamine transferase: THII_2532.
* UDP-N-acetyl-3-(1-carboxyvinyl)-D-glucosamine => UDP-N-acetylmuramate. UDP-N-acetylmuramate + NADP+ <=> UDP-N-acetyl-3-(1-carboxyvinyl)-D-glucosamine + NADPH + H+ (R03192, EC 1.3.1.98). Catalysed by UDP-N-acetylmuramate dehydrogenase: THII_1646, THII_2534.
* D-Alanine <=> D-Alanyl-D-alanine. ATP + 2 D-Alanine <=> ADP + Orthophosphate + D-Alanyl-D-alanine (R01150, EC 6.3.2.4). Catalysed by D-alanine-D-alanine ligase: THII_2535.
* trans,trans-Farnesyl diphosphate => di-trans,poly-cis-Undecaprenyl diphosphate. trans,trans-Farnesyl diphosphate + 8 Isopentenyl diphosphate <=> di-trans,poly-cis-Undecaprenyl diphosphate + 8 Diphosphate (R06447, EC 2.5.1.31). Catalysed by undecaprenyl diphosphate synthase: THII_1743.
* di-trans,poly-cis-Undecaprenyl diphosphate => di-trans,poly-cis-Undecaprenyl phosphate. di-trans,poly-cis-Undecaprenyl diphosphate + H2O <=> di-trans,poly-cis-Undecaprenyl phosphate + Orthophosphate (R05627, EC 3.6.1.27). Catalysed by undecaprenyl-diphosphatase: THII_2552.

Other genes on the map:
* THII_3927: penicillin-binding protein, 1A family [K05366; EC 2.4.99.28, 3.4.16.4]
* THII_1923: penicillin-binding protein 1B [K05365; EC 2.4.99.28, 3.4.16.4]
* THII_3485: glycosyl transferase [K05367; EC 2.4.99.28]
* THII_3514: cell cycle protein [K05837; EC 2.4.99.28]
* THII_3515: penicillin-binding protein 2 [K05515; EC 3.4.16.4]
* THII_3511: D-alanyl-D-alanine carboxypeptidase [K07258; EC 3.4.16.4]
* THII_0903: D-Ala-D-Ala carboxypeptidase [K07259; EC 3.4.16.4, 3.4.21.-]
